Organism: Bacteroides sp. 2_2_4
Category: Metabolite Pathway / Metabolic
Propagated by homology from SMP0290485

Proteins:
DNA-directed RNA polymerase subunit alpha; Glutamate synthase; UDP-2,3-diacylglucosamine hydrolase; RpoA

Genes in the diagram:
BSCG_00241, rpoA, BSCG_05260, gltA, BSCG_03678, BSCG_01641, BSCG_01536, BSCG_03768

Compounds and other labels in the diagram:
Acetic acid; Benzaldehyde; Benzyl acetate; Benzyl alcohol; Hydrogen Ion; NAD; NADH; Promoter; Protein; Water; Zinc (II) ion

Summary:
The areCBA operon in Acinetobacter sp. strain ADP1 is activated in response to the presence of aromatic compounds, particularly benzyl acetate, which diffuses into the bacterial cell when its extracellular concentration reaches a threshold level. Upon entry into the cell, benzyl acetate serves as an inducer that triggers the transcriptional activation of the operon through the action of the regulatory protein AreR. AreR, a member of the NtrC/XylR family, binds to specific regulatory sequences located upstream of the promoter region of the areCBA operon, enhancing the RNA polymerase recruitment and initiation of transcription. The operon comprises three genes: areA, areB, and areC. The AreA protein, an esterase, catalyzes the hydrolysis of benzyl acetate, converting it into benzyl alcohol and acetic acid, thereby initiating the degradation process. Subsequently, the alcohol is converted into benzaldehyde by the action of AreB, an alcohol dehydrogenase, which facilitates the oxidation of benzyl alcohol to its corresponding aldehyde. Finally, AreC, a dehydrogenase, further processes benzaldehyde into salicylate, which integrates into the β-ketoadipate pathway for subsequent degradation, allowing the bacteria to utilize these aromatic compounds as carbon sources. This structured sequence of reactions, coupled with AreR's regulatory function, ensures efficient catabolism of benzyl alkanoates, allowing Acinetobacter sp. strain ADP1 to thrive in environments rich in these compounds. The coordinate induction of the areCBA operon through AreR exemplifies a finely tuned mechanism that responds dynamically to environmental cues, ultimately facilitating the bacterium's adaptability and metabolic versatility.

Pathway: Catabolism of benzyl esters into benzoates (areCBA operon) (SMP0536083)